Pantothenate/CoA biosynthesis in Candidatus Desulfobacillus denitrificans

Genome GCA_017347485.1 (Betaproteobacteria); 6 of 13 orthologous groups present.

- PanB, Ketopantoate hydroxymethyltransferase (COG0413; EC 2.1.2.11): DSYM_09230 (BBO20224.1, 271 aa)
- PanD, Aspartate 1-decarboxylase (COG0853; EC 4.1.1.11): DSYM_09210 (BBO20222.1, 126 aa)
- PanC, Pantothenate synthetase (pantoate--beta-alanine ligase, AMP-forming) (COG0414; EC 6.3.2.1): DSYM_09220 (BBO20223.1, 271 aa)
- CoaBC, Phosphopantothenoylcysteine synthetase (COG0452; EC 4.1.1.36;EC 6.3.2.5): DSYM_09450 (BBO20246.1, 399 aa)
- CoaD, Phosphopantetheine adenylyltransferase (COG0669; EC 2.7.7.3): DSYM_03050 (BBO19606.1, 162 aa)
- CoaE, Dephospho-CoA kinase (COG0237; EC 2.7.1.24): DSYM_03370 (BBO19638.1, 201 aa)
Not found in this genome: PanE (COG1893), GadA (COG0076), aPPS (COG1701), CoaA (COG1072), PanK (COG5146), PoK (COG1829), CAB4 (COG1019)
